One subsystem of EMBL GEMs Saccharopolyspora spinosa NRRL 18395, a genome-scale metabolic model of Saccharopolyspora spinosa NRRL 18395: 12 reactions and 15 genes.
The model file names no subsystems; reactions are grouped by the subsystem or pathway that their identifiers have in BiGG, VMH, KEGG or MetaCyc, so a group may be only a fragment of its pathway.

1. Glycolaldehyde dehydrogenase, EC 1.2.1.21
   Glycolaldehyde + H2O + NAD+ → Glycolate + 2 H+ + NADH  (cytosol)
   Genes: WP_010314751.1 or WP_010315001.1 or WP_010315115.1

2. 2-amino-4-hydroxy-6-hydroxymethyldihydropteridine diphosphokinase
   ATP + 2 Amino 4 hydroxy 6 hydroxymethyl 7 8 dihydropteridine → AMP + H+ + 2 Amino 4 hydroxy 6 hydroxymethyl 7 8 dihydropteridine diphosphate  (cytosol)
   Genes: WP_029535556.1

3. Dihydropteroate synthase, EC 2.5.1.15
   4-Aminobenzoate + 2 Amino 4 hydroxy 6 hydroxymethyl 7 8 dihydropteridine diphosphate → Dihydropteroate + Diphosphate  (cytosol)
   Genes: WP_010309726.1 or WP_010693169.1 or WP_010694144.1 or WP_029535555.1

4. Formyltetrahydrofolate deformylase, EC 3.5.1.10
   10-Formyltetrahydrofolate + H2O → Formate + H+ + 5,6,7,8-Tetrahydrofolate  (cytosol)
   Genes: WP_010312320.1 or WP_010693162.1

5. Formate-tetrahydrofolate ligase, EC 6.3.4.3
   ATP + Formate + 5,6,7,8-Tetrahydrofolate → 10-Formyltetrahydrofolate + ADP + Phosphate  (cytosol)
   Genes: WP_010307192.1

6. Methenyltetrahydrofolate cyclohydrolase, EC 3.5.4.9
   H2O + 5,10-Methenyltetrahydrofolate ⇌ 10-Formyltetrahydrofolate + H+  (cytosol)
   Genes: WP_010307192.1 or WP_010315984.1 or WP_010693170.1

7. Glycine Cleavage System, EC 2.1.2.10
   Glycine + NAD+ + 5,6,7,8-Tetrahydrofolate → CO2 + 5,10-Methylenetetrahydrofolate + NADH + Ammonium  (cytosol)
   Genes: WP_010692531.1

8. Methylenetetrahydrofolate dehydrogenase (NADP), EC 1.5.1.5
   5,10-Methylenetetrahydrofolate + NADP+ ⇌ 5,10-Methenyltetrahydrofolate + NADPH  (cytosol)
   Genes: WP_010315984.1 or WP_010693170.1

9. Methylenetetrahydrofolate dehydrogenase  NAD, EC 1.5.1.15
   5,10-Methylenetetrahydrofolate + NAD+ → 5,10-Methenyltetrahydrofolate + NADH  (cytosol)
   Genes: WP_010315984.1

10. 5,10-methylenetetrahydrofolate reductase (NADH), EC 1.5.1.20
   2 H+ + 5,10-Methylenetetrahydrofolate + NADH → 5-Methyltetrahydrofolate + NAD+  (cytosol)
   Genes: WP_029535275.1

11. 5,10-methylenetetrahydrofolate reductase (NADH), EC 1.5.1.20
   H+ + 5,10-Methylenetetrahydrofolate + NADH → 5-Methyltetrahydrofolate + NAD+  (cytosol)
   Genes: WP_029535275.1

12. 5 10 methylenetetrahydrofolatereductase  NADPH, EC 1.5.1.20
   2 H+ + 5,10-Methylenetetrahydrofolate + NADPH → 5-Methyltetrahydrofolate + NADP+  (cytosol)
   Genes: WP_029535275.1

Subsystem: Folate Metabolism